# Lair1
Organism: Rattus norvegicus
Protein name: Leukocyte-associated immunoglobulin-like receptor 1

Receptors in cell-cell communication lists:
1. Lilrb4: listed by ConnectomeDB2025; inferred from the human pair; PMID 19283782